Alginate biosynthesis in Methylobacterium durans

Class: Glycan biosynthesis. Proteins placed by automatic annotation (unreviewed entries).

Other members. Genes: DK389_08855 (A0A2U8W4S9)
